L-methionine biosynthesis via salvage pathway in Lentilactobacillus senioris DSM 24302 = JCM 17472

Class: Amino-acid biosynthesis. Proteins placed by automatic annotation (unreviewed entries).

Sub-pathway: S-methyl-5-thio-alpha-D-ribose 1-phosphate from S-methyl-5'-thioadenosine (hydrolase route)
Step 1 of 2: adenosylhomocysteine nucleosidase (EC 3.2.2.9). Genes: FC56_GL000052 (A0A0R2CQY3)
  5'-deoxyadenosine + H2O = 5-deoxy-D-ribose + adenine [RHEA:29859]
